7,8-dihydroneopterin triphosphate biosynthesis in Bordetella pertussis 18323

Class: Cofactor biosynthesis. Proteins placed by automatic annotation (unreviewed entries).

Sub-pathway: 7,8-dihydroneopterin triphosphate from GTP
Step 1 of 1: GTP cyclohydrolase I (EC 3.5.4.16). Genes: folE2 (BN118_0631, A0A0T7CKA8)
  GTP + H2O = 7,8-dihydroneopterin 3'-triphosphate + formate + H(+) [RHEA:17473]
